One subsystem of Gut microbiome atlas model msp_1656, a genome-scale metabolic model of unclassified Lachnospiraceae (metagenomic species pangenome msp_1656): 3 reactions.
The model file names no subsystems; reactions are grouped by the subsystem or pathway that their identifiers have in BiGG, VMH, KEGG or MetaCyc, so a group may be only a fragment of its pathway.

1. L-Tyrosine carboxy-lyase, EC 4.1.1.25, 4.1.1.28
   H+ + L-Tyrosine → CO2 + Tyramine  (cytosol)

2. 3-Hydroxy-L-tyrosine carboxy-lyase, EC 4.1.1.25, 4.1.1.28
   H+ + L-Dopa → CO2 + Dopamine  (cytosol)

3. 3,4-Dihydroxyphenylethyleneglycol:NAD+ oxidoreductase, EC 1.1.1.1
   NADH + H+ + 3,4-Dihydroxymandelaldehyde → NAD + 3,4-Dihydroxyphenylethyleneglycol  (cytosol)

Subsystem: Tyrosine metabolism